Organism: Microvirga tunisiensis. Proteins placed by automatic annotation (unreviewed entries).

Member: dTDP-4-dehydrorhamnose 3,5-epimerase (EC 5.1.3.13). Genes: rfbC (FS320_17165, A0A5N7MJR7)
  dTDP-4-dehydro-6-deoxy-alpha-D-glucose = dTDP-4-dehydro-beta-L-rhamnose [RHEA:16969]
Member: dTDP-4-dehydrorhamnose reductase (EC 1.1.1.133). Genes: rfbD (FS320_12410, A0A5N7MGJ7), FS320_09845 (A0A5N7MH97), FS320_17175 (A0A5N7MIJ2)
  dTDP-beta-L-rhamnose + NADP(+) = dTDP-4-dehydro-beta-L-rhamnose + NADPH + H(+) [RHEA:21796]

Pathway: dTDP-L-rhamnose biosynthesis (carbohydrate biosynthesis) in Microvirga tunisiensis.
